Myo-inositol biosynthesis in Leishmania donovani

Class: Polyol metabolism. Proteins placed by automatic annotation (unreviewed entries).

Sub-pathway: myo-inositol from D-glucose 6-phosphate
Step 1 of 2: inositol-3-phosphate synthase (EC 5.5.1.4). Genes: LdCL_140020300 (A0A3S5H6T1)
  D-glucose 6-phosphate = 1D-myo-inositol 3-phosphate [RHEA:10716]
Step 2 of 2: inositol-phosphate phosphatase (EC 3.1.3.25). Genes: LdCL_170021400 (E9BDH3)
  a myo-inositol phosphate + H2O = myo-inositol + phosphate [RHEA:24056]
